L-tryptophan biosynthesis in Polynucleobacter duraquae

Class: Amino-acid biosynthesis. Proteins placed by automatic annotation (unreviewed entries).

Sub-pathway: L-tryptophan from chorismate
Step 1 of 5: anthranilate synthase (EC 4.1.3.27). Genes: trpE (CL55_00001480, A0A0E3ZKU6)
  chorismate + L-glutamine = anthranilate + pyruvate + L-glutamate + H(+) [RHEA:21732]
Step 2 of 5: anthranilate phosphoribosyltransferase (EC 2.4.2.18). Genes: trpD (CL55_00001460, A0A0E3UZL1)
  N-(5-phospho-beta-D-ribosyl)anthranilate + diphosphate = 5-phospho-alpha-D-ribose 1-diphosphate + anthranilate [RHEA:11768]
Step 3 of 5: phosphoribosylanthranilate isomerase (EC 5.3.1.24). Genes: trpF (CL55_00011110, A0A0E3V0P9)
  N-(5-phospho-beta-D-ribosyl)anthranilate = 1-(2-carboxyphenylamino)-1-deoxy-D-ribulose 5-phosphate [RHEA:21540]
Step 4 of 5: indole-3-glycerol-phosphate synthase (EC 4.1.1.48). Genes: trpC (CL55_00001450, A0A0E3V0C5)
  1-(2-carboxyphenylamino)-1-deoxy-D-ribulose 5-phosphate + H(+) = (1S,2R)-1-C-(indol-3-yl)glycerol 3-phosphate + CO2 + H2O [RHEA:23476]
Step 5 of 5: tryptophan synthase (EC 4.2.1.20). Genes: trpB (CL55_00011100, A0A0E3V1G6), trpA (CL55_00011090, A0A0E3ZK60)
  (1S,2R)-1-C-(indol-3-yl)glycerol 3-phosphate + L-serine = D-glyceraldehyde 3-phosphate + L-tryptophan + H2O [RHEA:10532]
